[NiFe] hydrogenase maturation in Lentzea waywayandensis

Class: Protein modification. Proteins placed by automatic annotation (unreviewed entries).

Member. Genes: SAMN04488564_102132 (A0A1I6DAQ7)
  C-terminal L-cysteinyl-[HypE protein] + carbamoyl phosphate + ATP + H2O = C-terminal S-carboxamide-L-cysteinyl-[HypE protein] + AMP + phosphate + diphosphate + H(+) [RHEA:55636]
